Organism: Thalictrum thalictroides. Proteins placed by automatic annotation (unreviewed entries).

Member: diacylglycerol O-acyltransferase (EC 2.3.1.20). Genes: FRX31_030646 (A0A7J6V4P1), FRX31_029257 (A0A7J6V801), FRX31_013368 (A0A7J6WJC6), FRX31_009385 (A0A7J6WWI6)
  an acyl-CoA + a 1,2-diacyl-sn-glycerol = a triacyl-sn-glycerol + CoA [RHEA:10868]
Member: diacylglycerol O-acyltransferase (EC 2.3.1.20); long-chain-alcohol O-fatty-acyltransferase (EC 2.3.1.75). Genes: FRX31_033748 (A0A7J6UVM7), FRX31_033749 (A0A7J6UVN2), FRX31_031164 (A0A7J6V4T0), FRX31_028591 (A0A7J6VBS4), FRX31_027356 (A0A7J6VFS4), FRX31_022327 (A0A7J6VSK4), FRX31_022328 (A0A7J6VV71), FRX31_014046 (A0A7J6WFZ7), FRX31_011298 (A0A7J6WNZ9), FRX31_011195 (A0A7J6WPB4), FRX31_008317 (A0A7J6WXA9), FRX31_008316 (A0A7J6WZU0), FRX31_005055 (A0A7J6X6F7)
  an acyl-CoA + a 1,2-diacyl-sn-glycerol = a triacyl-sn-glycerol + CoA [RHEA:10868]
  a long chain fatty alcohol + a fatty acyl-CoA = a long-chain alcohol wax ester + CoA [RHEA:38443]
Other members. Genes: FRX31_035165 (A0A7J6USM5)

Pathway: triacylglycerol biosynthesis (glycerolipid metabolism) in Thalictrum thalictroides.
